Tetracycline biosynthesis in Hyphomicrobium sp. (strain MC1)
Subsystem of Path2Models BMID000000141184, a genome-scale metabolic model of Hyphomicrobium sp. (strain MC1). It holds 1 reaction and 4 genes.
The model assigns no subsystems; reactions are grouped by the KEGG pathway of their KEGG reaction, so a group may be only a fragment of its pathway. Arrows are two-way because the pipeline did not curate directions.

reaction | equation | compartment | EC | gene rule | PMID
Acetyl-CoA:carbon-dioxide ligase (ADP-forming) | H(+) + malonyl-CoA(5-) + ADP + phosphate <=> acetyl-CoA(4-) + ATP + bicarbonate | intracellular | 6.4.1.2 | HYPMC_0547 or HYPMC_3201 or HYPMC_3202 or HYPMC_4421 | -

Genes: HYPMC_0547, HYPMC_3201, HYPMC_3202, HYPMC_4421